XMP biosynthesis via de novo pathway in Qipengyuania gaetbuli

Class: Purine metabolism. Proteins placed by automatic annotation (unreviewed entries).

Sub-pathway: XMP from IMP
Step 1 of 1: IMP dehydrogenase (EC 1.1.1.205). Genes: guaB (GRI42_03440, A0A844XWE0)
  IMP + NAD(+) + H2O = XMP + NADH + H(+) [RHEA:11708]
